One subsystem of EMBL GEMs Parachlamydia acanthamoebae UV 7, a genome-scale metabolic model of Parachlamydia acanthamoebae UV 7: 4 reactions and 5 genes.
The model file names no subsystems; reactions are grouped by the subsystem or pathway that their identifiers have in BiGG, VMH, KEGG or MetaCyc, so a group may be only a fragment of its pathway.

1. DCTP deaminase, EC 3.5.4.13
   CTP + H+ + H2O → Ammonium + UTP  (cytosol)
   Genes: WP_006341880.1

2. Nucleoside-triphosphatase (UTP), EC 3.6.1.5
   H2O + UTP → H+ + Phosphate + UDP  (cytosol)
   Genes: WP_013925181.1 or WP_013925407.1

3. ITP:cytidine 5'-phosphotransferase, EC 2.7.1.48
   Cytidine + ITP → CMP + H+ + IDP  (cytosol)
   Genes: WP_006342307.1

4. Uridine kinase (ITP:Uridine), EC 2.7.1.48
   ITP + Uridine → H+ + IDP + UMP  (cytosol)
   Genes: WP_006342307.1 or WP_013925377.1

Subsystem: Pyrimidine metabolism